KBase model GCF_000264495.1: genome-scale metabolic model of Thermogladius calderae 1633

The model has 647 reactions, 632 metabolites and 239 genes. Metabolites by compartment: cytosol 577, extracellular space 55.
The model file names no subsystems; reactions are grouped by the subsystem or pathway that their identifiers have in BiGG, VMH, KEGG or MetaCyc, so a group may be only a fragment of its pathway.

Subsystems (reactions, genes):
- Reactions with no subsystem: 125, 43
- Exchange and demand reactions: 57, 0
- Transport: 37, 15
- Purine metabolism: 32, 19
- Pyrimidine metabolism: 30, 18
- Porphyrin and chlorophyll metabolism: 19, 2
- Glycolysis / Gluconeogenesis: 16, 17
- Glycine, serine and threonine metabolism: 16, 18
- Lipopolysaccharide biosynthesis: 16, 0
- Cysteine and methionine metabolism: 14, 11
- Ubiquinone and other terpenoid-quinone biosynthesis: 13, 2
- Pantothenate and CoA biosynthesis: 12, 4
- Terpenoid backbone biosynthesis: 10, 4
- Transport, Inner Membrane: 10, 12
- Phenylalanine, tyrosine and tryptophan biosynthesis: 10, 0
- Lipopolysaccharide Biosynthesis / Recycling: 10, 0
- Nicotinate and nicotinamide metabolism: 9, 8
- Riboflavin metabolism: 9, 0
- Arginine and proline metabolism: 8, 7
- Alanine, aspartate and glutamate metabolism: 8, 6
- Pentose phosphate pathway: 7, 7
- Histidine metabolism: 6, 1
- Inorganic Ion Transport and Metabolism: 6, 6
- Amino sugar and nucleotide sugar metabolism: 6, 6
- Glycerophospholipid metabolism: 6, 0
- Folate biosynthesis: 5, 1
- Streptomycin biosynthesis: 5, 5
- Fatty acid biosynthesis: 5, 1
- Thiamine metabolism: 5, 3
- Lysine biosynthesis: 5, 0
- Peptidoglycan biosynthesis: 5, 1
- Valine, leucine and isoleucine degradation: 5, 0
- Nitrogen metabolism: 5, 0
- Tyrosine metabolism: 5, 0
- Methane metabolism: 4, 4
- Valine, leucine and isoleucine biosynthesis: 4, 3
- Tryptophan metabolism: 4, 1
- Cofactor and Prosthetic Group Biosynthesis: 3, 2
- Phenylalanine metabolism: 3, 2
- One carbon pool by folate: 3, 0
- Glyoxylate and dicarboxylate metabolism: 3, 0
- D-Glutamine and D-glutamate metabolism: 3, 0
- Fatty Acid Degradation: 3, 0
- Benzoate degradation: 3, 0
- Starch and sucrose metabolism: 2, 1
- Lysine degradation: 2, 1
- Fructose and mannose metabolism: 2, 3
- Pyruvate metabolism: 2, 2
- Galactose metabolism: 2, 2
- Citrate cycle (TCA cycle): 2, 3
- Glutathione metabolism: 2, 3
- Vitamin B6 metabolism: 2, 4
- Aminobenzoate degradation: 2, 0
- Fatty Acid Metabolism: 2, 0
- Carbon fixation in photosynthetic organisms: 2, 0
- superpathway of chorismate metabolism: 2, 0
- beta-Alanine metabolism: 2, 0
- Alternate Carbon Metabolism: 2, 0
- Valine, leucine, and isoleucine metabolism: 2, 0
- Sulfur metabolism: 2, 0
- Lipid A-core biosynthesis (E. coli K-12): 2, 0
- Biosynthesis of siderophore group nonribosomal peptides: 1, 1
- Oxidative Phosphorylation: 1, 2
- (aminomethyl)phosphonate degradation: 1, 1
- Cysteine Metabolism: 1, 2
- Transport, Vacuolar: 1, 0
- Purine and Pyrimidine Biosynthesis: 1, 2
- Peptidoglycan Metabolism: 1, 1
- Inositol phosphate metabolism: 1, 1
- Synthesis and degradation of ketone bodies: 1, 1
- Lipoic acid metabolism: 1, 1
- Oxidoreduction of electron transfer metabolites: 1, 9
- rubber biosynthesis: 1, 1
- Propanoate metabolism: 1, 3
- Methionine and cysteine metabolism: 1, 1
- Central Metabolism: 1, 2
- Glycerolipid metabolism: 1, 2
- Nucleotide Metabolism: 1, 1
- arsenic detoxification (mammals): 1, 1
- superpathway of histidine, purine, and pyrimidine biosynthesis: 1, 2
- sedoheptulose bisphosphate bypass: 1, 1
- superpathway of phospholipid biosynthesis I (bacteria): 1, 0
- Proline Metabolism: 1, 0
- Fatty acid elongation: 1, 0
- D-arabinose degradation II: 1, 0
- long-chain fatty acid activation: 1, 0
- Threonine and Lysine Metabolism: 1, 0
- Fatty acid activation: 1, 0
- NAD de novo biosynthesis IV (anaerobic): 1, 0
- superpathway of branched chain amino acid biosynthesis: 1, 0
- Citric Acid Cycle: 1, 0
- L-lysine biosynthesis I: 1, 0
- Biosynthesis of vancomycin group antibiotics: 1, 0
- L-isoleucine degradation I: 1, 0
- trehalose biosynthesis I: 1, 0
- superpathway of purine nucleotides de novo biosynthesis II: 1, 0
- Pentose and glucuronate interconversions: 1, 0
- superpathway of purines degradation in plants: 1, 0
- Teichoic acid biosynthesis: 1, 0
- Nucleotides and nucleic acids: 1, 0
- 1,3-propanediol biosynthesis (engineered): 1, 0
- Cell Envelope Biosynthesis: 1, 0
- Fatty acid synthesis: 1, 0
- D-Alanine metabolism: 1, 0

Biomass reaction GramNegativeBiomass auto biomass: 35.5403 H2O + 40.1102 ATP + 0.00309647 NAD + 0.00309647 NADP + 0.00309647 CoA + 0.00309647 FAD + 0.00309647 Pyridoxal phosphate + 0.00309647 S-Adenosyl-L-methionine + 0.219088 L-Glutamate + 0.00309647 Heme + 0.00309647 Mn2+ + 0.50987 Glycine + 0.00309647 Zn2+ + 0.427934 L-Alanine + 0.135407 GTP + 0.285438 L-Lysine + 0.200831 L-Aspartate + 0.00309647 GSH + 0.00309647 Sulfate + 0.246697 L-Arginine + 0.0841036 CTP + 0.219088 L-Glutamine + 0.179456 L-Serine + 0.00309647 TPP + 0.00309647 Cu2+ + 0.127801 L-Methionine + 0.0908319 UTP + 0.00309647 Ca2+ + 0.0472019 L-Tryptophan + 0.154519 L-Phenylalanine + 0.120677 L-Tyrosine + 0.0761465 L-Cysteine + 0.00309647 Tetrahydrofolate + 0.00309647 Cl- + 0.375389 L-Leucine + 0.0142255 dATP + 0.00309647 Putrescine + 0.0792636 L-Histidine + 0.184355 L-Proline + 0.200831 L-Asparagine + 0.00309647 Co2+ + 0.352233 L-Valine + 0.211073 L-Threonine + 0.00309647 Calomide + 0.00309647 10-Formyltetrahydrofolate + 0.00309647 K+ + 0.00309647 Riboflavin + 0.017814 dGTP + 0.00309647 Mg + 0.00309647 Spermidine + 0.241799 L-Isoleucine + 0.00309647 5-Methyltetrahydrofolate + 0.017814 dCTP + 0.0142255 TTP + 0.00309647 Siroheme + 0.0250106 Bactoprenyl diphosphate + 0.00309647 Fe2+ + 0.00309647 fe3 + 0.00309647 ACP + 0.00309647 2-Demethylmenaquinone 8 + 0.0250106 core oligosaccharide lipid A + 0.00309647 Menaquinone 8 + 0.010648 phosphatidylethanolamine dioctadecanoyl + 0.010648 Phosphatidylglycerol dioctadecanoyl + 0.00309647 Ubiquinone-8 + 0.0250106 Peptidoglycan polymer (n subunits) + 0.010648 Diisoheptadecanoylphosphatidylethanolamine + 0.010648 Dianteisoheptadecanoylphosphatidylethanolamine + 0.010648 Diisoheptadecanoylphosphatidylglycerol + 0.010648 Dianteisoheptadecanoylphosphatidylglycerol + 0.010648 Stearoylcardiolipin (B. subtilis) + 0.010648 Isoheptadecanoylcardiolipin (B. subtilis) + 0.010648 Anteisoheptadecanoylcardiolipin (B. subtilis) + Protein biosynthesis + DNA replication + RNA transcription => 40 ADP + 39.9969 Phosphate + 0.484597 PPi + 40 H+ + 0.00309647 Dimethylbenzimidazole + 0.00309647 Cobinamide + Biomass + 0.00309647 apo-ACP + 0.0250106 Peptidoglycan polymer (n-1 subunits)